# Secondary metabolism > terpenoids > isoprenyl diphosphate biosynthesis > isoprenyl diphosphate synthase (IDS)

Organism: Elaeis guineensis
Source: MapMan bin assignment (PLAZA 5.0)

Genes assigned to this bin (3):
- p5.00_sc00001_p0605
- p5.00_sc00047_p0060
- p5.00_sc00180_p0007

Identifier: 9.1.3.3
Parent bin: Secondary metabolism > terpenoids > isoprenyl diphosphate biosynthesis
